Coenzyme F0 biosynthesis in Trinickia symbiotica

Class: Cofactor biosynthesis. Proteins placed by automatic annotation (unreviewed entries).

Member: 5-amino-6-(D-ribitylamino)uracil--L-tyrosine 4-hydroxyphenyl transferase (EC 2.5.1.147); 7,8-didemethyl-8-hydroxy-5-deazariboflavin synthase (EC 4.3.1.32). Genes: fbiC (C0Z20_05640, A0A2N7X921)
  5-amino-6-(D-ribitylamino)uracil + L-tyrosine + S-adenosyl-L-methionine = 5-amino-5-(4-hydroxybenzyl)-6-(D-ribitylimino)-5,6-dihydrouracil + 2-iminoacetate + 5'-deoxyadenosine + L-methionine + H(+) [RHEA:55200]
  5-amino-5-(4-hydroxybenzyl)-6-(D-ribitylimino)-5,6-dihydrouracil + S-adenosyl-L-methionine = 7,8-didemethyl-8-hydroxy-5-deazariboflavin + 5'-deoxyadenosine + L-methionine + NH4(+) + H(+) [RHEA:55204]
